Chromatin organisation > post-translational histone modification > histone acetylation > NuA4 histone acetyltransferase complex > module shared with NuA4/SWR1 complexes
Daucus carota, MapMan bin assignment (PLAZA 5.0)

Identifier: 12.3.1.1.5
Parent bin: Chromatin organisation > post-translational histone modification > histone acetylation > NuA4 histone acetyltransferase complex
Child terms with annotated genes: Chromatin organisation > post-translational histone modification > histone acetylation > NuA4 histone acetyltransferase complex > module shared with NuA4/SWR1 complexes > component ARP4 (1); Chromatin organisation > post-translational histone modification > histone acetylation > NuA4 histone acetyltransferase complex > module shared with NuA4/SWR1 complexes > component YAF9 (1); Chromatin organisation > post-translational histone modification > histone acetylation > NuA4 histone acetyltransferase complex > module shared with NuA4/SWR1 complexes > recruitment factor component SWC4 (1)

Chromatin organisation > post-translational histone modification > histone acetylation > NuA4 histone acetyltransferase complex > module shared with NuA4/SWR1 complexes > component ARP4 (1):
- DCAR_011346

Chromatin organisation > post-translational histone modification > histone acetylation > NuA4 histone acetyltransferase complex > module shared with NuA4/SWR1 complexes > component YAF9 (1):
DCAR_016614

Chromatin organisation > post-translational histone modification > histone acetylation > NuA4 histone acetyltransferase complex > module shared with NuA4/SWR1 complexes > recruitment factor component SWC4 (1):
- DCAR_018267
